3-deoxy-D-manno-octulosonate biosynthesis in Pseudooceanicola sediminis

Class: Carbohydrate biosynthesis. Proteins placed by automatic annotation (unreviewed entries).

Sub-pathway: 3-deoxy-D-manno-octulosonate from D-ribulose 5-phosphate
Step 2 of 3: 3-deoxy-8-phosphooctulonate synthase (EC 2.5.1.55). Genes: kdsA (DL237_11485, A0A399J6U6)
  D-arabinose 5-phosphate + phosphoenolpyruvate + H2O = 3-deoxy-alpha-D-manno-2-octulosonate-8-phosphate + phosphate [RHEA:14053]
